EMBL GEMs Geofilum rubicundum JCM 15548: Alternate Carbon Metabolism
Organism: Geofilum rubicundum JCM 15548
84 reactions and 56 genes.
The model file names no subsystems; reactions are grouped by the subsystem or pathway that their identifiers have in BiGG, VMH, KEGG or MetaCyc, so a group may be only a fragment of its pathway.

1. 2hh24dd hydratase (2HH24DDH1)
   H2O + 2-Hydroxyhepta-2-4-dienedioate -> 2,4-Dihydroxyhept-2-enedioate  (cytosol)
   Genes: WP_062124581.1

2. 2,4-dihydroxyhept-2-ene-1,7-dioic acid aldolase (DHEDAA), EC 4.1.2.52
   2,4-Dihydroxyhept-2-enedioate -> Pyruvate + Succinic semialdehyde  (cytosol)

3. 5-dehydro-D-gluconate reductase (5DGLCNR), EC 1.1.1.69
   5-Dehydro-D-gluconate + H+ + Nicotinamide adenine dinucleotide phosphate - reduced <-> D-Gluconate + Nicotinamide adenine dinucleotide phosphate  (cytosol)
   Genes: WP_062124967.1

4. Arabinose-5-phosphate isomerase (A5PISO), EC 5.3.1.13
   D-Ribulose 5-phosphate <-> D-Arabinose 5-phosphate  (cytosol)
   Genes: WP_062125667.1

5. N-acetylmuramate 6-phosphate hydrolase (ACM6PH), EC 4.2.1.126
   N-acetylmuramate 6-phosphate + H2O -> N-Acetyl-D-glucosamine 6-phosphate + D-Lactate  (cytosol)

6. N-Acetylneuraminate lyase (ACNML), EC 4.1.3.3
   N-Acetylneuraminate -> N-Acetyl-D-mannosamine + Pyruvate  (cytosol)
   Genes: WP_062122792.1

7. Alcohol dehydrogenase (methanol) (ALCD1), EC 1.1.1.244
   Methanol + Nicotinamide adenine dinucleotide <-> Formaldehyde + H+ + Nicotinamide adenine dinucleotide - reduced  (cytosol)

8. Alcohol dehydrogenase (glycerol) (ALCD19), EC 1.1.1.72
   D-Glyceraldehyde + H+ + Nicotinamide adenine dinucleotide - reduced <-> Glycerol + Nicotinamide adenine dinucleotide  (cytosol)

9. Allantoate amidohydrolase (ALLTAMH), EC 3.5.3.9
   Allantoate + 2 H+ + 2 H2O -> CO2 + 2 Ammonium + (-)-Ureidoglycolate  (cytosol)

10. Altronate hydrolase (ALTRH), EC 4.2.1.7
   D-Altronate -> 2-Dehydro-3-deoxy-D-gluconate + H2O  (cytosol)

11. L-fucose isomerase (ARABDI), EC 5.3.1.3
   D Arabinose <-> D-Ribulose  (cytosol)
   Genes: WP_062122061.1 or WP_062125979.1

12. L-arabinose isomerase (ARAI), EC 5.3.1.4
   L-Arabinose <-> L-Ribulose  (cytosol)
   Genes: WP_062123345.1

13. L-ribulokinase (L-ribulose) (RBK_L1), EC 2.7.1.16
   ATP + L-Ribulose -> ADP + H+ + L-Ribulose 5-phosphate  (cytosol)

14. L-ribulose-phosphate 4-epimerase (RBP4E), EC 5.1.3.4
   L-Ribulose 5-phosphate <-> D-Xylulose 5-phosphate  (cytosol)
   Genes: WP_062123349.1

15. 3,5-cyclic-nucleotide phosphodiesterase (CDGUNPD)
   H2O + Cyclic diguanosine monophosphate -> H+ + 5-Phosphoguanylyl(3->5)guanosine  (cytosol)
   Genes: WP_062122928.1 or WP_062125159.1 or WP_062125772.1 or WP_062125774.1

16. L-fucose isomerase (FCI), EC 5.3.1.3
   L-Fucose <-> L-fuculose  (cytosol)
   Genes: WP_062125979.1

17. L-fuculokinase (FCLK), EC 2.7.1.51
   ATP + L-fuculose -> ADP + L-Fuculose 1-phosphate + H+  (cytosol)
   Genes: WP_062125976.1

18. L-fuculose 1-phosphate aldolase (FCLPA), EC 4.1.2.17
   L-Fuculose 1-phosphate <-> Dihydroxyacetone phosphate + L-Lactaldehyde  (cytosol)

19. Glycerol-3-phosphate dehydrogenase (NADP) (G3PD2), EC 1.1.1.94
   Glycerol 3-phosphate + Nicotinamide adenine dinucleotide phosphate <-> Dihydroxyacetone phosphate + H+ + Nicotinamide adenine dinucleotide phosphate - reduced  (cytosol)
   Genes: WP_062123038.1

20. Rhamnulose-1-phosphate aldolase (RMPA), EC 4.1.2.19
   L-Rhamnulose 1-phosphate <-> Dihydroxyacetone phosphate + L-Lactaldehyde  (cytosol)

21. Tagatose-bisphosphate aldolase (TGBPA), EC 4.1.2.40
   D-Tagatose 1,6-biphosphate <-> Dihydroxyacetone phosphate + Glyceraldehyde 3-phosphate  (cytosol)

22. Lactaldehyde dehydrogenase (LCADi), EC 1.2.1.22
   H2O + L-Lactaldehyde + Nicotinamide adenine dinucleotide -> 2 H+ + L-Lactate + Nicotinamide adenine dinucleotide - reduced  (cytosol)

23. Beta-fructofuranosidase (FFSD), EC 3.2.1.26
   H2O + Sucrose 6-phosphate -> D-Fructose + D-Glucose 6-phosphate  (cytosol)

24. Hexokinase (D-fructose:ATP) (HEX7), EC 2.7.1.4
   ATP + D-Fructose -> ADP + D-Fructose 6-phosphate + H+  (cytosol)
   Genes: WP_062122285.1 or WP_062125621.1

25. Mannose-6-phosphate isomerase (MAN6PI), EC 5.3.1.8
   D-Mannose 6-phosphate <-> D-Fructose 6-phosphate  (cytosol)

26. Sorbitol-6-phosphate dehydrogenase (SBTPD), EC 1.1.1.140
   Nicotinamide adenine dinucleotide + D-Sorbitol 6-phosphate <-> D-Fructose 6-phosphate + H+ + Nicotinamide adenine dinucleotide - reduced  (cytosol)
   Genes: WP_062123737.1

27. Xylose isomerase (XYLI2), EC 5.3.1.5
   D-Glucose <-> D-Fructose  (cytosol)
   Genes: WP_062126076.1

28. Alpha,alpha-trehalose-phosphate synthase (UDP-forming) (TRE6PS), EC 2.4.1.15
   D-Glucose 6-phosphate + UDPglucose -> H+ + Alpha,alpha'-Trehalose 6-phosphate + UDP  (cytosol)
   Genes: WP_062128365.1

29. Trehalose-6-phosphate hydrolase (TRE6PH), EC 3.2.1.93
   H2O + Alpha,alpha'-Trehalose 6-phosphate -> D-Glucose 6-phosphate + D-Glucose  (cytosol)
   Genes: WP_062123812.1 or WP_062127493.1

30. Trehalose-phosphatase (TRE6PP), EC 3.1.3.12
   H2O + Alpha,alpha'-Trehalose 6-phosphate -> Phosphate + Trehalose  (cytosol)
   Genes: WP_062122243.1

31. Maltose trehalose isomerase (MTI), EC 5.4.99.16
   Trehalose <-> Maltose  (cytosol)

32. Amylomaltase (maltotriose) (AMALT1), EC 2.4.1.25
   Maltose + Maltotriose -> D-Glucose + Maltotetraose  (cytosol)
   Genes: WP_083985174.1

33. Amylomaltase (maltotetraose) (AMALT2), EC 2.4.1.25
   Maltose + Maltotetraose -> D-Glucose + Maltopentaose  (cytosol)
   Genes: WP_083985174.1

34. Amylomaltase (maltopentaose) (AMALT3), EC 2.4.1.25
   Maltose + Maltopentaose -> D-Glucose + Maltohexaose  (cytosol)
   Genes: WP_083985174.1

35. Amylomaltase (maltohexaose) (AMALT4), EC 2.4.1.25
   Maltose + Maltohexaose -> D-Glucose + Maltoheptaose  (cytosol)
   Genes: WP_083985174.1

36. Maltodextrin glucosidase (maltoheptaose) (MLTG5), EC 3.2.1.20
   H2O + Maltoheptaose -> D-Glucose + Maltohexaose  (cytosol)
   Genes: WP_062122373.1

37. Maltodextrin glucosidase (maltohexaose) (MLTG4), EC 3.2.1.20
   H2O + Maltohexaose -> D-Glucose + Maltopentaose  (cytosol)
   Genes: WP_062122373.1

38. Maltodextrin glucosidase (maltopentaose) (MLTG3), EC 3.2.1.74
   H2O + Maltopentaose -> D-Glucose + Maltotetraose  (cytosol)
   Genes: WP_062122373.1

39. Maltodextrin glucosidase (maltotetraose) (MLTG2)
   H2O + Maltotetraose -> D-Glucose + Maltotriose  (cytosol)
   Genes: WP_062122373.1

40. Maltodextrin glucosidase (maltotriose) (MLTG1), EC 3.2.1.20
   H2O + Maltotriose -> D-Glucose + Maltose  (cytosol)
   Genes: WP_062122373.1

41. Maltooligosyltrehalose synthase (maltotetraose) (MOTS1)
   Maltotetraose -> Maltosyltrehalose  (cytosol)

42. Maltooligosyltrehalose trehalohydrolase (maltosyltrehalose) (MOTH1)
   H2O + Maltosyltrehalose -> Maltose + Trehalose  (cytosol)
   Genes: WP_062127167.1

43. Maltooligosyltrehalose synthase (maltopentaose) (MOTS2)
   Maltopentaose -> Maltotriosyltrehalose  (cytosol)

44. Maltooligosyltrehalose trehalohydrolase (maltotriosyltrehalose) (MOTH2)
   H2O + Maltotriosyltrehalose -> Maltotriose + Trehalose  (cytosol)
   Genes: WP_062127167.1

45. Maltooligosyltrehalose synthase (maltohexaose) (MOTS3)
   Maltohexaose -> Maltotetraosyltrehalose  (cytosol)

46. Maltooligosyltrehalose trehalohydrolase (maltotetraosyltrehalose) (MOTH3)
   H2O + Maltotetraosyltrehalose -> Maltotetraose + Trehalose  (cytosol)
   Genes: WP_062127167.1

47. Maltooligosyltrehalose synthase (maltoheptaose) (MOTS4)
   Maltoheptaose -> Maltopentaosyltrehalose  (cytosol)

48. Maltooligosyltrehalose trehalohydrolase (maltopentaosyltrehalose) (MOTH4)
   H2O + Maltopentaosyltrehalose -> Maltopentaose + Trehalose  (cytosol)
   Genes: WP_062127167.1

49. A-galactosidase (melibiose) (GALS3), EC 3.2.1.22
   H2O + Melibiose -> D-Galactose + D-Glucose  (cytosol)
   Genes: WP_062122373.1

50. Galactokinase (GALKr), EC 2.7.1.6
   ATP + D-Galactose <-> ADP + Alpha-D-Galactose 1-phosphate + H+  (cytosol)
   Genes: WP_062127499.1

51. Galactitol-1-phosphate dehydrogenase (GLTPD), EC 1.1.1.251, 1.1.1.
   Galactitol 1-phosphate + Nicotinamide adenine dinucleotide <-> H+ + Nicotinamide adenine dinucleotide - reduced + D-Tagatose 6-phosphate  (cytosol)

52. Phosphofructokinase (PFK_2), EC 2.7.1.56
   ATP + D-Tagatose 6-phosphate -> ADP + H+ + D-Tagatose 1,6-biphosphate  (cytosol)
   Genes: WP_062122766.1

53. Glucuronate isomerase (D-glucuronate) (GUI1), EC 5.3.1.12
   D-Glucuronate <-> D-Fructuronate  (cytosol)
   Genes: WP_062124963.1

54. Mannonate oxidoreductase (MANAO), EC 1.1.1.57
   D-Mannonate + Nicotinamide adenine dinucleotide <-> D-Fructuronate + H+ + Nicotinamide adenine dinucleotide - reduced  (cytosol)

55. Glucuronate isomerase (D-galacturonate) (GUI2), EC 5.3.1.12
   D-Galacturonate <-> D-Tagaturonate  (cytosol)
   Genes: WP_062124963.1

56. Tagaturonate reductase (TAGURr), EC 1.1.1.58
   D-Altronate + Nicotinamide adenine dinucleotide <-> H+ + Nicotinamide adenine dinucleotide - reduced + D-Tagaturonate  (cytosol)
   Genes: WP_062122764.1

57. Hexokinase (D-mannose:ATP) (HEX4), EC 2.7.1.7
   ATP + D-Mannose -> ADP + H+ + D-Mannose 6-phosphate  (cytosol)

58. Phosphomannomutase (PMANM), EC 5.4.2.8
   D-Mannose 1-phosphate <-> D-Mannose 6-phosphate  (cytosol)
   Genes: WP_062128127.1 or WP_062128507.1

59. Hydroxypyruvate isomerase (HPYRI), EC 5.3.1.22
   Hydroxypyruvate <-> 2-Hydroxy-3-oxopropanoate  (cytosol)

60. Tartronate semialdehyde reductase (TRSARr), EC 1.1.1.60
   2-Hydroxy-3-oxopropanoate + H+ + Nicotinamide adenine dinucleotide - reduced <-> (R)-Glycerate + Nicotinamide adenine dinucleotide  (cytosol)

61. Hydroxypyruvate reductase (NADH) (HPYRRx), EC 1.1.1.81
   H+ + Hydroxypyruvate + Nicotinamide adenine dinucleotide - reduced -> (R)-Glycerate + Nicotinamide adenine dinucleotide  (cytosol)
   Genes: WP_062122424.1 or WP_062125181.1

62. Ketoinositol reductase (INOSR)
   Myo-Inositol + Nicotinamide adenine dinucleotide phosphate <-> H+ + Nicotinamide adenine dinucleotide phosphate - reduced + 2-Inosose  (cytosol)
   Genes: WP_062122124.1 or WP_062122577.1

63. B-galactosidase (LACZ), EC 3.2.1.23
   H2O + Lactose -> D-Galactose + D-Glucose  (cytosol)
   Genes: WP_062122562.1 or WP_062124019.1 or WP_062125558.1 or WP_062125833.1 or WP_083985075.1 or WP_083985077.1

64. B-galactosidase (LACZpp), EC 3.2.1.23
   H2O + Lactose -> D-Galactose + D-Glucose  (periplasm)
   Genes: WP_062124019.1 or WP_062128457.1

65. Lyxose isomerase (LYXI), EC 5.3.1.-
   L-Lyxose -> L-Xylulose  (cytosol)
   Genes: WP_062123741.1

66. L-xylulokinase (XYLK2), EC 2.7.1.53
   ATP + L-Xylulose -> ADP + H+ + L-Xylulose 5-phosphate  (cytosol)

67. L-xylulose 5-phosphate 3-epimerase (X5PL3E), EC 5.1.3.22
   L-Xylulose 5-phosphate -> L-Ribulose 5-phosphate  (cytosol)
   Genes: WP_062123349.1

68. Methylmalonyl-CoA mutase (MMM)
   Succinyl-CoA -> (S)-Methylmalonyl-CoA  (cytosol)
   Genes: WP_062123370.1

69. Methylmalonyl-CoA decarboxylase (MMCD), EC 4.1.1.9
   H+ + (S)-Methylmalonyl-CoA -> CO2 + Propanoyl-CoA  (cytosol)

70. Pyruvate synthase (POR3b)
   2-Oxobutanoate + Coenzyme A + Ferredoxin (oxidized form 4:2) <-> CO2 + H+ + Propanoyl-CoA + Ferredoxin (reduced form 4:2)  (cytosol)

71. 3-methyl-2-oxobutanoate dehydrogenase (ferredoxin) (VOR2b)
   3-Methyl-2-oxobutanoate + Coenzyme A + Ferredoxin (oxidized form 4:2) <-> CO2 + H+ + Isobutyryl-CoA + Ferredoxin (reduced form 4:2)  (cytosol)

72. Phosphate acetyltransferase (PTA2), EC 2.3.1.8
   Phosphate + Propanoyl-CoA -> Coenzyme A + Propanoyl phosphate  (cytosol)
   Genes: WP_062125224.1

73. Propionate kinase (PPAKr), EC 2.7.2.15
   ADP + Propanoyl phosphate <-> ATP + Propionate (n-C3:0)  (cytosol)
   Genes: WP_062125228.1

74. Acetate-CoA ligase (ADP-forming) (ACCOAL), EC 6.2.1.13
   ATP + Coenzyme A + Propionate (n-C3:0) -> ADP + Phosphate + Propanoyl-CoA  (cytosol)

75. Methylmalonyl-CoA epimerase (MME), EC 5.1.99.1
   (R)-Methylmalonyl-CoA <-> (S)-Methylmalonyl-CoA  (cytosol)

76. Methylmalonyl-CoA mutase (MMM2), EC 5.4.99.2
   Succinyl-CoA -> (R)-Methylmalonyl-CoA  (cytosol)
   Genes: WP_062123370.1 or (WP_062123367.1 and WP_062123370.1)

77. D-mannonate hydrolyase (MNNH), EC 4.2.1.8
   D-Mannonate -> 2-Dehydro-3-deoxy-D-gluconate + H2O  (cytosol)
   Genes: WP_062123087.1

78. 2-Oxobutanoate formate lyase (OBTFL), EC 2.3.1.54
   2-Oxobutanoate + Coenzyme A -> Formate + Propanoyl-CoA  (cytosol)
   Genes: WP_062123619.1 or (WP_062123619.1 and WP_062123621.1)

79. Phenylacetate-CoA ligase (PACCOAL), EC 6.2.1.30
   ATP + Coenzyme A + Phenylacetic acid -> AMP + Phenylacetyl-CoA + Diphosphate  (cytosol)
   Genes: WP_062122329.1

80. L-rhamnose isomerase (RMI), EC 5.3.1.14
   L-Rhamnose <-> L-Rhamnulose  (cytosol)
   Genes: WP_062123741.1

81. Rhamnulokinase (RMK), EC 2.7.1.5
   ATP + L-Rhamnulose -> ADP + H+ + L-Rhamnulose 1-phosphate  (cytosol)

82. UDPglucose 4-epimerase (UDPG4E), EC 5.1.3.2
   UDPglucose <-> UDPgalactose  (cytosol)
   Genes: WP_062122337.1 or WP_062125252.1 or WP_062125481.1 or WP_062128871.1

83. Xylose isomerase (XYLI1), EC 5.3.1.5
   D-Xylose <-> D-Xylulose  (cytosol)
   Genes: WP_062126076.1

84. Xylulokinase (XYLK), EC 2.7.1.17
   ATP + D-Xylulose -> ADP + H+ + D-Xylulose 5-phosphate  (cytosol)
   Genes: WP_062126104.1

Genes: WP_062124581.1, WP_062124967.1, WP_062125667.1, WP_062122792.1, WP_083985174.1, WP_062122061.1, WP_062125979.1, WP_062123345.1, WP_062122928.1, WP_062125159.1, WP_062125772.1, WP_062125774.1, WP_062125976.1, WP_062123038.1, WP_062127499.1, WP_062122373.1, WP_062124963.1, WP_062122285.1, WP_062125621.1, WP_062122424.1, WP_062125181.1, WP_062122124.1, WP_062122577.1, WP_062122562.1, WP_062124019.1, WP_062125558.1, WP_062125833.1, WP_083985075.1, WP_083985077.1, WP_062128457.1, WP_062123741.1, WP_062123370.1, WP_062123367.1, WP_062123087.1, WP_062127167.1, WP_062123619.1, WP_062123621.1, WP_062122329.1, WP_062122766.1, WP_062128127.1, WP_062128507.1, WP_062125228.1, WP_062125224.1, WP_062123349.1, WP_062123737.1, WP_062122764.1, WP_062123812.1, WP_062127493.1, WP_062122243.1, WP_062128365.1, WP_062122337.1, WP_062125252.1, WP_062125481.1, WP_062128871.1, WP_062126076.1, WP_062126104.1